EMBL GEMs Nitrobacter winogradskyi Nb 255: Cysteine Metabolism
Organism: Nitrobacter winogradskyi Nb 255
11 reactions and 20 genes.
The model file names no subsystems; reactions are grouped by the subsystem or pathway that their identifiers have in BiGG, VMH, KEGG or MetaCyc, so a group may be only a fragment of its pathway.

- Cys-Gly + H2O -> L-Cysteine + Glycine in the cytosol. Alanyl aminopeptidase (cys-gly) (EC 3.4.13.18), encoded by WP_011313627.1 or WP_011314936.1.
- O-Acetyl-L-serine + Reduced thioredoxin + Thiosulfate <-> Acetate + L-Cysteine + H+ + Sulfite + Oxidized thioredoxin in the cytosol. Cysteine synthase  Thiosulfate (EC 2.5.1.47, 2.5.1.49, 4.2.99.8), no gene assigned.
- L-Cysteine + H2O -> Hydrogen sulfide + Ammonium + Pyruvate in the cytosol. Cysteine Desulfhydrase (EC 4.4.1.8), encoded by WP_011314797.1.
- O-Acetyl-L-serine + Hydrogen sulfide -> Acetate + L-Cysteine + H+ in the cytosol. Cysteine synthase (EC 2.5.1.65), encoded by WP_011314690.1 or WP_011315051.1 or WP_041344916.1.
- ATP + GTP + H2O + Sulfate -> Adenosine 5'-phosphosulfate + GDP + Phosphate + Diphosphate in the cytosol. Sulfate adenyltransferase (EC 2.7.7.4), encoded by WP_011314640.1 or (WP_011313675.1 and WP_011315961.1) or (WP_011315272.1 and WP_011315961.1).
- Adenosine 5'-phosphosulfate + ATP -> ADP + H+ + 3'-Phosphoadenylyl sulfate in the cytosol. Adenylyl-sulfate kinase (EC 2.7.1.25), no gene assigned.
- 3'-Phosphoadenylyl sulfate + Reduced thioredoxin -> 2 H+ + Adenosine 3',5'-bisphosphate + Sulfite + Oxidized thioredoxin in the cytosol. Phosphoadenylyl-sulfate reductase (thioredoxin) (EC 1.8.4.8), encoded by WP_011313390.1 or WP_011315959.1.
- H2O + Adenosine 3',5'-bisphosphate -> AMP + Phosphate in the cytosol. 3',5'-bisphosphate nucleotidase (EC 3.1.3.7), encoded by WP_011313846.1 or WP_011315032.1 or WP_011315763.1.
- Glutaredoxin (reduced) + 3'-Phosphoadenylyl sulfate -> Glutaredoxin (oxidized) + 2 H+ + Adenosine 3',5'-bisphosphate + Sulfite in the cytosol. Phosphoadenylyl-sulfate reductase (glutaredoxin) (EC 1.8.4.8), encoded by WP_011314593.1.
- Acetyl-CoA + L-Serine <-> O-Acetyl-L-serine + CoA in the cytosol. Serine O-acetyltransferase (EC 2.3.1.30), encoded by WP_011314031.1 or WP_011315399.1 or WP_041345065.1.
- O-Acetyl-L-serine + Thiosulfate -> Acetate + S-Sulfo-L-cysteine in the cytosol. O-acetyl-L-serine sulfhydrylase (EC 2.5.1.47), encoded by WP_011313854.1.

Genes: WP_011313627.1, WP_011314936.1, WP_011313846.1, WP_011315032.1, WP_011315763.1, WP_011314797.1, WP_011314690.1, WP_011315051.1, WP_041344916.1, WP_011313390.1, WP_011315959.1, WP_011314593.1, WP_011314640.1, WP_011313675.1, WP_011315961.1, WP_011315272.1, WP_011314031.1, WP_011315399.1, WP_041345065.1, WP_011313854.1